A KEGG organism pathway
Organism: Symbiobacterium thermophilum (Prokaryotes > Bacteria > Clostridia > Symbiobacterium)
Genes are placed on KEGG's reference pathway by orthology. The organism may not use every step.

Reactions:
- D-Ornithine <=> 5-Amino-2-oxopentanoic acid. D-Ornithine + 2-Oxo acid <=> 5-Amino-2-oxopentanoic acid + D-Amino acid (R02459, EC 2.6.1.21). Catalysed by D-alanine transaminase: STH1330.
- D-Arginine <=> 5-Guanidino-2-oxopentanoate. D-Arginine + 2-Oxo acid <=> 5-Guanidino-2-oxopentanoate + D-Amino acid (R02924, EC 2.6.1.21). Catalysed by D-alanine transaminase: STH1330.
- L-Alanine <=> D-Alanine (R00401, EC 5.1.1.1). Catalysed by alanine racemase: STH2936.
- D-Alanine <=> Pyruvate. D-Alanine + 2-Oxoglutarate <=> Pyruvate + D-Glutamate (R01148, EC 2.6.1.21). Catalysed by D-alanine transaminase: STH1330.
- D-Alanine => D-Alanyl-D-alanine. ATP + 2 D-Alanine <=> ADP + Orthophosphate + D-Alanyl-D-alanine (R01150, EC 6.3.2.4). Catalysed by D-alanine-D-alanine ligase: STH512.
- D-Alanine <=> Pyruvate. D-Amino acid + Pyruvate <=> 2-Oxo acid + D-Alanine (R01344, EC 2.6.1.21). Catalysed by D-alanine transaminase: STH1330.
- D-Glutamine => D-Glutamate. D-Glutamine + H2O <=> D-Glutamate + Ammonia (R01579, EC 3.5.1.2). Catalysed by phosphoribosylformylglycinamidine synthase subunit PurQ / glutaminase: STH2856.
- D-Glutamate => UDP-N-acetylmuramoyl-L-alanyl-D-glutamate. ATP + UDP-N-acetylmuramoyl-L-alanine + D-Glutamate <=> ADP + Orthophosphate + UDP-N-acetylmuramoyl-L-alanyl-D-glutamate (R02783, EC 6.3.2.9). Catalysed by UDP-N-acetylmuramoylalanine--D-glutamate ligase: STH1031.
- L-Glutamate <=> D-Glutamate (R00260, EC 5.1.1.3). Catalysed by glutamate racemase: STH342.
- D-Phenylalanine <=> Phenylpyruvate. D-Phenylalanine + 2-Oxoglutarate <=> Phenylpyruvate + D-Glutamate (R01582, EC 2.6.1.21). Catalysed by D-alanine transaminase: STH1330.
- D-Proline => 5-Aminopentanoate. 5-Aminopentanoate <=> D-Proline (R02825, EC 1.21.4.1). Catalysed by D-proline reductase (dithiol) PrdB: STH1055.
- LL-2,6-Diaminoheptanedioate <=> meso-2,6-Diaminoheptanedioate (R02735, EC 5.1.1.7). Catalysed by diaminopimelate epimerase: STH234.
- meso-2,6-Diaminoheptanedioate => L-Lysine. meso-2,6-Diaminoheptanedioate <=> L-Lysine + CO2 (R00451, EC 4.1.1.20). Catalysed by diaminopimelate decarboxylase: STH1810.
- D-Lysine => 6-Amino-2-oxohexanoate. D-Lysine + 2-Oxo acid <=> 6-Amino-2-oxohexanoate + D-Amino acid (R02851, EC 2.6.1.21). Catalysed by D-alanine transaminase: STH1330.
- D-Lysine <=> (2R,5S)-2,5-Diaminohexanoate (R02852, EC 5.4.3.3). Catalysed by beta-lysine 5,6-aminomutase alpha subunit: STH37; beta-lysine 5,6-aminomutase beta subunit: STH38.

This pathway is D-Amino acid metabolism - Symbiobacterium thermophilum.
KEGG pathway sth00470
Class: Metabolism > Metabolism of other amino acids
